A KEGG organism pathway
Organism: Novosphingobium aromaticivorans (Prokaryotes > Bacteria > Alphaproteobacteria > Novosphingobium)
Derived from the reference map by orthology, which does not show that the pathway is active here.

## Interactions and regulation (reference wiring, genes placed by orthology)
  Key: -> activation, -| inhibition, => induced expression, =| repressed expression, --- binding, -+- dissociation, ..> indirect effect, -/- lost interaction, ... state change.
  Saro_2797 [iscS]/Saro_2798 [iscS] -> Saro_2553 [TST]
  Saro_0926 [moaD] --- Saro_0002 [moeB]
  Saro_0926 [moaD] -> Saro_0927 [MOCS2B]
  Saro_2797 [iscS]/Saro_2798 [iscS] -> Saro_0002 [moeB]

## Genes
  Saro_2797: aminotransferase, class V [K04487; EC 2.8.1.7]
  Saro_2798: aminotransferase, class V [K04487; EC 2.8.1.7]
  Saro_2553: 3-mercaptopyruvate sulfurtransferase [K01011; EC 2.8.1.1, 2.8.1.2]
  Saro_0043: tRNA (5-methylaminomethyl-2-thiouridylate)-methyltransferase [K00566; EC 2.8.1.13]
  Saro_0927: molybdopterin synthase subunit MoaE [K03635; EC 2.8.1.12]
  Saro_0925: GTP cyclohydrolase subunit MoaA [K03639; EC 4.1.99.22]
  Saro_0926: molybdopterin synthase subunit MoaD [K03636]
  Saro_0002: UBA/THIF-type NAD/FAD binding fold protein [K21029; EC 2.7.7.80]
  Saro_2027: GTP cyclohydrolase subunit MoaC [K03637; EC 4.6.1.17]
  Saro_1778: molybdopterin binding domain [K03638; EC 2.7.7.75]

This pathway is Sulfur relay system - Novosphingobium aromaticivorans.
KEGG pathway nar04122
Class: Genetic Information Processing > Folding, sorting and degradation
